# Methane metabolism - Bacillus pacificus
KEGG pathway bpac00680
Organism: Bacillus pacificus (Prokaryotes > Bacteria > Bacilli > Bacillus)
The steps and any description are KEGG's general ones. This genome's genes are matched to them by orthology.
Only part of this genome's gene assignments is listed here.
Class: Metabolism > Energy metabolism

[Serine biosynthesis, glycerate-3P => serine (module M00020, partly present)]
(1) 3-Phospho-D-glycerate => 3-Phosphonooxypyruvate. 3-Phospho-D-glycerate + NAD+ <=> 3-Phosphonooxypyruvate + NADH + H+ (R01513, EC 1.1.1.95). Catalysed by D-3-phosphoglycerate dehydrogenase / 2-oxoglutarate reductase: LMD38_10850.
(2) 3-Phosphonooxypyruvate => O-Phospho-L-serine. O-Phospho-L-serine + 2-Oxoglutarate <=> 3-Phosphonooxypyruvate + L-Glutamate (R04173, EC 2.6.1.52). Catalysed by phosphoserine aminotransferase: serC (LMD38_10845).
(3) O-Phospho-L-serine => L-Serine. Reaction R00582.

[Formaldehyde assimilation, ribulose monophosphate pathway (module M00345, partly present)]
(1) D-Ribulose 5-phosphate + Formaldehyde => D-arabino-Hex-3-ulose 6-phosphate. Reaction R05338.
(2) D-arabino-Hex-3-ulose 6-phosphate => D-Fructose 6-phosphate. Reaction R05339.
(3) D-Fructose 6-phosphate => D-Fructose 1,6-bisphosphate. ATP + D-Fructose 6-phosphate <=> ADP + D-Fructose 1,6-bisphosphate (R00756, EC 2.7.1.11). Catalysed by 6-phosphofructokinase 1: pfkA (LMD38_03930).
(4) D-Fructose 1,6-bisphosphate <=> D-Glyceraldehyde 3-phosphate. D-Fructose 1,6-bisphosphate <=> Glycerone phosphate + D-Glyceraldehyde 3-phosphate (R01068, EC 4.1.2.13). Catalysed by fructose-bisphosphate aldolase, class II: LMD38_00145.

[Further reactions]
* Glycine => L-Serine. 5,10-Methylenetetrahydrofolate + Glycine + H2O <=> Tetrahydrofolate + L-Serine (R00945, EC 2.1.2.1). Catalysed by glycine hydroxymethyltransferase: glyA (LMD38_00250).
* 2-Phospho-D-glycerate <=> Phosphoenolpyruvate. 2-Phospho-D-glycerate <=> Phosphoenolpyruvate + H2O (R00658, EC 4.2.1.11). Catalysed by enolase 1/2/3: eno (LMD38_01325).
* Oxaloacetate => (S)-Malate. (S)-Malate + NAD+ <=> Oxaloacetate + NADH + H+ (R00342, EC 1.1.1.37). Catalysed by malate dehydrogenase: mdh (LMD38_03965).
* Acetate <=> Acetyl phosphate. ATP + Acetate <=> ADP + Acetyl phosphate (R00315, EC 2.7.2.1). Catalysed by acetate kinase: ackA (LMD38_03720).
* Acetyl phosphate <=> Acetyl-CoA. Acetyl-CoA + Orthophosphate <=> CoA + Acetyl phosphate (R00230, EC 2.3.1.8). Catalysed by phosphate acetyltransferase: pta (LMD38_26915).
* Acetate <=> Acetyl-CoA. ATP + Acetate + CoA <=> AMP + Diphosphate + Acetyl-CoA (R00235, EC 6.2.1.1). Catalysed by acetyl-CoA synthetase: acsA (LMD38_03590), LMD38_03680, LMD38_14335.
* (2R)-3-Sulfolactate => 3-Sulfopyruvate. (2R)-3-Sulfolactate + NAD+ <=> 3-Sulfopyruvate + NADH + H+ (R07136, EC 1.1.1.37). Catalysed by malate dehydrogenase: mdh.
* D-Fructose 1,6-bisphosphate => D-Fructose 6-phosphate. D-Fructose 1,6-bisphosphate + H2O <=> D-Fructose 6-phosphate + Orthophosphate (R00762, EC 3.1.3.11). Catalysed by fructose-1,6-bisphosphatase II: glpX (LMD38_00155), glpX (LMD38_02010).
* L-Serine => 5,10-Methylenetetrahydromethanopterin. L-Serine + 5,6,7,8-Tetrahydromethanopterin <=> 5,10-Methylenetetrahydromethanopterin + Glycine + H2O (R09099, EC 2.1.2.1). Catalysed by glycine hydroxymethyltransferase: glyA.
* 2-Phospho-D-glycerate <=> 3-Phospho-D-glycerate (R01518, EC 5.4.2.11, 5.4.2.12). Catalysed by 2,3-bisphosphoglycerate-dependent phosphoglycerate mutase: LMD38_01970, LMD38_08390, gpmA (LMD38_08460), gpmA (LMD38_14465), LMD38_16140, LMD38_17870, LMD38_28275; 2,3-bisphosphoglycerate-independent phosphoglycerate mutase: gpmI (LMD38_01320).
* Formate => CO2. Formate + NAD+ <=> H+ + CO2 + NADH (R00519, EC 1.17.1.9). Catalysed by formate dehydrogenase major subunit: fdhF (LMD38_09235), fdhF (LMD38_23125).
* S-(Hydroxymethyl)glutathione => S-Formylglutathione. S-(Hydroxymethyl)glutathione + NAD+ <=> S-Formylglutathione + NADH + H+ (R06983, EC 1.1.1.284). Catalysed by S-(hydroxymethyl)glutathione dehydrogenase / alcohol dehydrogenase: LMD38_11435, LMD38_28110.
* S-Formylglutathione => Formate. S-Formylglutathione + H2O <=> Formate + Glutathione (R00527, EC 3.1.2.12). Catalysed by S-formylglutathione hydrolase: fghA (LMD38_28105).
